Pathway: Novobiocin biosynthesis - Microbacterium albipurpureum
KEGG pathway malp00401
Organism: Microbacterium albipurpureum (Prokaryotes > Bacteria > Actinomycetota > Microbacterium)
Derived from the reference map by orthology, which does not show that the pathway is active here.
Class: Metabolism > Biosynthesis of other secondary metabolites

Reactions:
  L-Tyrosine <=> 3-(4-Hydroxyphenyl)pyruvate. L-Tyrosine + 2-Oxoglutarate <=> 3-(4-Hydroxyphenyl)pyruvate + L-Glutamate (R00734, EC 2.6.1.1, 2.6.1.9). Catalysed by aspartate aminotransferase: QSU92_04005, QSU92_04150; histidinol-phosphate aminotransferase: QSU92_09805, QSU92_15370.
  Prephenate => 3-(4-Hydroxyphenyl)pyruvate. Prephenate + NAD+ <=> 3-(4-Hydroxyphenyl)pyruvate + CO2 + NADH + H+ (R01728, EC 1.3.1.12). Catalysed by prephenate dehydrogenase: QSU92_15605.
